Pathway: Lysine biosynthesis - Aliarcobacter trophiarum
KEGG pathway atp00300
Organism: Aliarcobacter trophiarum (Prokaryotes > Bacteria > Campylobacterota > Aliarcobacter)
The steps and any description are KEGG's general ones. This genome's genes are matched to them by orthology.
Class: Metabolism > Amino acid metabolism

Lysine biosynthesis, DAP dehydrogenase pathway, aspartate => lysine (module M00526, complete in this genome)
(1) L-Aspartate => 4-Phospho-L-aspartate. ATP + L-Aspartate <=> ADP + 4-Phospho-L-aspartate (R00480, EC 2.7.2.4). Catalysed by aspartate kinase: lysC (ATR_1015).
(2) 4-Phospho-L-aspartate => L-Aspartate 4-semialdehyde. L-Aspartate 4-semialdehyde + Orthophosphate + NADP+ <=> 4-Phospho-L-aspartate + NADPH + H+ (R02291, EC 1.2.1.11). Catalysed by aspartate-semialdehyde dehydrogenase: asd (ATR_0538).
(3) L-Aspartate 4-semialdehyde => (2S,4S)-4-Hydroxy-2,3,4,5-tetrahydrodipicolinate. L-Aspartate 4-semialdehyde + Pyruvate <=> (2S,4S)-4-Hydroxy-2,3,4,5-tetrahydrodipicolinate + H2O (R10147, EC 4.3.3.7). Catalysed by 4-hydroxy-tetrahydrodipicolinate synthase: dapA (ATR_1093).
(4) (2S,4S)-4-Hydroxy-2,3,4,5-tetrahydrodipicolinate => 2,3,4,5-Tetrahydrodipicolinate. 2,3,4,5-Tetrahydrodipicolinate + NAD+ + H2O <=> (2S,4S)-4-Hydroxy-2,3,4,5-tetrahydrodipicolinate + NADH + H+ (R04198, EC 1.17.1.8). Catalysed by 4-hydroxy-tetrahydrodipicolinate reductase: dapB (ATR_0314). Alternatively: 2,3,4,5-Tetrahydrodipicolinate + NADP+ + H2O <=> (2S,4S)-4-Hydroxy-2,3,4,5-tetrahydrodipicolinate + NADPH + H+ (R04199, EC 1.17.1.8). Catalysed by 4-hydroxy-tetrahydrodipicolinate reductase: dapB.
(5) 2,3,4,5-Tetrahydrodipicolinate => L-2-Amino-6-oxoheptanedioate. L-2-Amino-6-oxoheptanedioate <=> 2,3,4,5-Tetrahydrodipicolinate + H2O (R04336). Non-enzymatic.
(6) L-2-Amino-6-oxoheptanedioate <=> meso-2,6-Diaminoheptanedioate. meso-2,6-Diaminoheptanedioate + NADP+ + H2O <=> L-2-Amino-6-oxoheptanedioate + Ammonia + NADPH + H+ (R02755, EC 1.4.1.16). Catalysed by diaminopimelate dehydrogenase: ddh (ATR_1025).
(7) meso-2,6-Diaminoheptanedioate => L-Lysine. meso-2,6-Diaminoheptanedioate <=> L-Lysine + CO2 (R00451, EC 4.1.1.20). Catalysed by diaminopimelate decarboxylase: lysA (ATR_0275).

Lysine biosynthesis, succinyl-DAP pathway, aspartate => lysine (module M00016, partly present)
(1) L-Aspartate => 4-Phospho-L-aspartate. Reaction R00480 (lysC), as in step 1 of module M00526.
(2) 4-Phospho-L-aspartate => L-Aspartate 4-semialdehyde. Reaction R02291 (asd), as in step 2 of module M00526.
(3) L-Aspartate 4-semialdehyde => (2S,4S)-4-Hydroxy-2,3,4,5-tetrahydrodipicolinate. Reaction R10147 (dapA), as in step 3 of module M00526.
(4) (2S,4S)-4-Hydroxy-2,3,4,5-tetrahydrodipicolinate => 2,3,4,5-Tetrahydrodipicolinate. Reaction R04198 (dapB), as in step 4 of module M00526. Alternatively: Reaction R04199 (dapB), as in step 4 of module M00526.
(5) 2,3,4,5-Tetrahydrodipicolinate => N-Succinyl-2-L-amino-6-oxoheptanedioate. Succinyl-CoA + 2,3,4,5-Tetrahydrodipicolinate + H2O <=> CoA + N-Succinyl-2-L-amino-6-oxoheptanedioate (R04365, EC 2.3.1.117). Catalysed by 2,3,4,5-tetrahydropyridine-2,6-dicarboxylate N-succinyltransferase: ATR_1148.
(6) N-Succinyl-2-L-amino-6-oxoheptanedioate <=> N-Succinyl-LL-2,6-diaminoheptanedioate. N-Succinyl-LL-2,6-diaminoheptanedioate + 2-Oxoglutarate <=> N-Succinyl-2-L-amino-6-oxoheptanedioate + L-Glutamate (R04475, EC 2.6.1.17). Catalysed by acetylornithine/N-succinyldiaminopimelate aminotransferase: argD (ATR_0136).
(7) N-Succinyl-LL-2,6-diaminoheptanedioate => LL-2,6-Diaminoheptanedioate. Reaction R02734. No gene is listed for this step.
(8) LL-2,6-Diaminoheptanedioate <=> meso-2,6-Diaminoheptanedioate. Reaction R02735. No gene is listed for this step.
(9) meso-2,6-Diaminoheptanedioate => L-Lysine. Reaction R00451 (lysA), as in step 7 of module M00526.

Further reactions
2-Oxoadipate <=> L-2-Aminoadipate. L-2-Aminoadipate + 2-Oxoglutarate <=> 2-Oxoadipate + L-Glutamate (R01939, EC 2.6.1.39). Catalysed by 2-aminoadipate transaminase: ATR_1623.
meso-2,6-Diaminoheptanedioate => UDP-N-acetylmuramoyl-L-alanyl-gamma-D-glutamyl-meso-2,6-diaminopimelate. ATP + UDP-N-acetylmuramoyl-L-alanyl-D-glutamate + meso-2,6-Diaminoheptanedioate <=> ADP + Orthophosphate + UDP-N-acetylmuramoyl-L-alanyl-gamma-D-glutamyl-meso-2,6-diaminopimelate (R02788, EC 6.3.2.13). Catalysed by UDP-N-acetylmuramoyl-L-alanyl-D-glutamate--2,6-diaminopimelate ligase: murE (ATR_1476).
UDP-N-acetylmuramoyl-L-alanyl-gamma-D-glutamyl-meso-2,6-diaminopimelate => UDP-N-acetylmuramoyl-L-alanyl-D-glutamyl-6-carboxy-L-lysyl-D-alanyl-D-alanine. ATP + UDP-N-acetylmuramoyl-L-alanyl-gamma-D-glutamyl-meso-2,6-diaminopimelate + D-Alanyl-D-alanine <=> ADP + Orthophosphate + UDP-N-acetylmuramoyl-L-alanyl-D-glutamyl-6-carboxy-L-lysyl-D-alanyl-D-alanine (R04617, EC 6.3.2.10). Catalysed by UDP-N-acetylmuramoyl-tripeptide--D-alanyl-D-alanine ligase: murF (ATR_0751).
L-Homoserine <=> L-Aspartate 4-semialdehyde. L-Homoserine + NAD+ <=> L-Aspartate 4-semialdehyde + NADH + H+ (R01773, EC 1.1.1.3). Catalysed by homoserine dehydrogenase: hom (ATR_0061).
L-Homoserine <=> L-Aspartate 4-semialdehyde. L-Homoserine + NADP+ <=> L-Aspartate 4-semialdehyde + NADPH + H+ (R01775, EC 1.1.1.3). Catalysed by homoserine dehydrogenase: hom.

Modules complete in this genome
Lysine biosynthesis, DAP dehydrogenase pathway, aspartate => lysine (M00526)
